Organism: Mus musculus (translated from human by orthology)

Regulation collected from pathway and interaction resources:
1. Signalling regulators without a cited paper, each activates [this gene product]: Akt1, Btk, Hipk4, Prkaca, Prkci, Tgfbr2 [Wang]
2. E2f4 (Transcription factor E2F4) regulates transcription of [this gene product] [HTRIdb; PMID 17531812]

Target: Nrip2
Identifier: Q9JHR9
Protein name: Nuclear receptor-interacting protein 2